Organism: Lactuca sativa
Source: MapMan bin assignment (PLAZA 5.0)

Genes assigned to this bin (2):
- Lsat_1_v5_gn_5_80001
- Lsat_1_v5_gn_7_53500

MapMan bin: RNA processing > organelle machinery > post-transcriptional gene expression regulation > plastidial mRNA processing factor (PPR10)
Identifier: 16.11.5.3
Parent bin: RNA processing > organelle machinery > post-transcriptional gene expression regulation
